1,6-anhydro-N-acetylmuramate degradation in Ectothiorhodospira marina

Class: Amino-sugar metabolism. Proteins placed by automatic annotation (unreviewed entries).

Member: anhydro-N-acetylmuramic acid kinase (EC 2.7.1.170). Genes: anmK (SAMN05444515_112111, A0A1H7NX60)
  1,6-anhydro-N-acetyl-beta-muramate + ATP + H2O = N-acetyl-D-muramate 6-phosphate + ADP + H(+) [RHEA:24952]
